Glycogen metabolism in Cisticola juncidis

Class: Glycan biosynthesis. Proteins placed by automatic annotation (unreviewed entries).

Other members. Genes: Phkb (CISJUN_R10962, A0A7L1QBD3), Phka1 (CISJUN_R03621, A0A7L1R077), Phka2 (CISJUN_R06046, A0A7L1R5V4)
